L-proline biosynthesis in Anopheles coluzzii

Class: Amino-acid biosynthesis. Proteins placed by automatic annotation (unreviewed entries).

Sub-pathway: L-glutamate 5-semialdehyde from L-glutamate
Step 2 of 2: glutamate-5-semialdehyde dehydrogenase (EC 1.2.1.41); glutamate 5-kinase (EC 2.7.2.11). Genes: ACON002518 (A0A6E8VF94)
  L-glutamate 5-semialdehyde + phosphate + NADP(+) = L-glutamyl 5-phosphate + NADPH + H(+) [RHEA:19541]
  L-glutamate + ATP = L-glutamyl 5-phosphate + ADP [RHEA:14877]

Sub-pathway: L-glutamate 5-semialdehyde from L-ornithine
Step 1 of 1: ornithine aminotransferase (EC 2.6.1.13). Genes: ACON004793 (A0A6E8VKX3), ACON012615 (A0A6E8W5L7)
  a 2-oxocarboxylate + L-ornithine = L-glutamate 5-semialdehyde + an L-alpha-amino acid [RHEA:13877]

Sub-pathway: L-proline from L-glutamate 5-semialdehyde
Step 1 of 1: pyrroline-5-carboxylate reductase (EC 1.5.1.2). Genes: ACON005009 (A0A182KNJ5)
  L-proline + NAD(+) = (S)-1-pyrroline-5-carboxylate + NADH + 2 H(+) [RHEA:14105]
  L-proline + NADP(+) = (S)-1-pyrroline-5-carboxylate + NADPH + 2 H(+) [RHEA:14109]
Step 1 of 1: pyrroline-5-carboxylate reductase (EC 1.5.1.2). Genes: ACON002308 (A0A6E8VF49)
  L-proline + NADP(+) = (S)-1-pyrroline-5-carboxylate + NADPH + 2 H(+) [RHEA:14109]
  L-proline + NAD(+) = (S)-1-pyrroline-5-carboxylate + NADH + 2 H(+) [RHEA:14105]

Not placed at a step:
Other members. Genes: ACON004793 (A0A6E8VK60)
